Organism: Mycobacterium terramassiliense. Proteins placed by automatic annotation (unreviewed entries).

Sub-pathway: dimethylallyl diphosphate from (2E)-4-hydroxy-3-methylbutenyl diphosphate
Step 1 of 1: 4-hydroxy-3-methylbut-2-enyl diphosphate reductase (EC 1.17.7.4). Genes: ispH (MTAB308_4610, A0A2U3NHT4)
  dimethylallyl diphosphate + 2 oxidized [2Fe-2S]-[ferredoxin] + H2O = (2E)-4-hydroxy-3-methylbut-2-enyl diphosphate + 2 reduced [2Fe-2S]-[ferredoxin] + 2 H(+) [RHEA:24825]
  isopentenyl diphosphate + 2 oxidized [2Fe-2S]-[ferredoxin] + H2O = (2E)-4-hydroxy-3-methylbut-2-enyl diphosphate + 2 reduced [2Fe-2S]-[ferredoxin] + 2 H(+) [RHEA:24488]

Pathway: dimethylallyl diphosphate biosynthesis (isoprenoid biosynthesis) in Mycobacterium terramassiliense.
